1891644.4 (emmamglass/ProbioticsAndWomensHealth): Terpenoid backbone biosynthesis
Organism: Epidermidibacterium keratini
15 reactions and 11 genes.
The model file names no subsystems; reactions are grouped by the subsystem or pathway that their identifiers have in BiGG, VMH, KEGG or MetaCyc, so a group may be only a fragment of its pathway.
The model names genes by KEGG entries, such as eke:EK0264_12625. These are probably homologs, not this organism's own genes.

1. 2-C-methyl-D-erythritol 2,4-cyclodiphosphate synthase (rxn28646_c), EC 4.6.1.12
   2-C-methyl-D-erythritol2-4-cyclodiphosphate + CMP → 2-phospho-4--cytidine5-diphospho-2-C-methyl-D-erythritol  (cytosol)
   Genes: eke:EK0264_12625

2. Cdp-Me Kinase (rxn27525_c), EC 2.7.1.148
   4--cytidine5-diphospho-2-C-methyl-D-erythritol + ATP ⇌ ADP + H+ + 2-phospho-4--cytidine5-diphospho-2-C-methyl-D-erythritol  (cytosol)
   Genes: eke:EK0264_13850

3. 1-Deoxy-D-xylulose-5-phosphate isomeroreductase (rxn19646_c), EC 1.1.1.267
   2-C-methyl-D-erythritol4-phosphate + NADP ⇌ NADPH + H+ + 1-deoxy-D-xylulose5-phosphate  (cytosol)
   Genes: eke:EK0264_17345 or psim:KR76_10670

4. (E)-4-hydroxy-3-methylbut-2-en-1-yl-diphosphate:oxidized ferredoxin (rxn32619_c), EC 1.17.7.1
   2 H+ + 2-C-methyl-D-erythritol2-4-cyclodiphosphate + 2 Reducedferredoxin ⇌ 1-Hydroxy-2-methyl-2-butenyl 4-diphosphate + H2O + 2 Oxidizedferredoxin  (cytosol)
   Genes: eke:EK0264_17355

5. (E)-4-hydroxy-3-methylbut-2-en-1-yl diphosphate reductase (rxn26481_c), EC 1.17.1.2
   NADH + H+ + 1-Hydroxy-2-methyl-2-butenyl 4-diphosphate → DMAPP + H2O + NAD  (cytosol)
   Genes: mtho:MOTHE_c13140 or eke:EK0264_04840

6. (2E,6E)-farnesyl diphosphate synthetase (rxn38135_c), EC 2.5.1.1
   Isopentenyldiphosphate + DMAPP → PPi + H+ + Geranyldiphosphate  (cytosol)
   Genes: eke:EK0264_01885

7. Z-farnesyl diphosphate synthase (rxn14126_c), EC 2.5.1.68
   Geranyldiphosphate + Isopentenyldiphosphate → (2Z,6E)-Farnesyl diphosphate + PPi + H+  (cytosol)
   Genes: eke:EK0264_14150

8. (2E,6E)-farnesyl diphosphate synthase (rxn38104_c), EC 2.5.1.10
   Isopentenyldiphosphate + Geranyldiphosphate → PPi + H+ + Farnesyldiphosphate  (cytosol)
   Genes: eke:EK0264_01885

9. Heppp Synthase (rxn29019_c), EC 2.5.1.30
   Farnesyldiphosphate + 4 Isopentenyldiphosphate → all-trans-Heptaprenyl diphosphate + 4 PPi + 4 H+  (cytosol)
   Genes: eke:EK0264_05245

10. Trans,Trans-Farnesyl-Diphosphate:Isopentenyl-Diphosphate Farnesyltranstransferase (rxn38099_c), EC 2.5.1.29
   Isopentenyldiphosphate + Farnesyldiphosphate → PPi + H+ + Geranylgeranyl diphosphate  (cytosol)
   Genes: eke:EK0264_01885

11. (E)-4-hydroxy-3-methylbut-2-en-1-yl diphosphate reductase (rxn19956_c), EC 1.17.1.2
   NADPH + H+ + 1-Hydroxy-2-methyl-2-butenyl 4-diphosphate → H2O + NADP + Isopentenyldiphosphate  (cytosol)
   Genes: mtho:MOTHE_c13140 or eke:EK0264_04840

12. Di-Trans,Poly-Cis-Decaprenyl-Diphosphate:Isopentenyl-Diphosphate (rxn32376_c), EC 2.5.1.31
   7 Isopentenyldiphosphate + trans,trans,cis-Geranylgeranyl diphosphate → Bactoprenyl diphosphate + 7 PPi + 7 H+  (cytosol)
   Genes: eke:EK0264_02820

13. Isopentenyl Phosphate Kinase (rxn20839_c), EC 2.7.4.-, 2.7.4.26
   ATP + H+ + Isopentenyl phosphate ⇌ ADP + Isopentenyldiphosphate  (cytosol)

14. (R)-Mevalonate:NADP+ oxidoreductase (CoA acylating) (rxn01501_c), EC 1.1.1.34
   Mevalonic acid + 2 NADP + CoA ⇌ 2 NADPH + 2 H+ + HMG-CoA  (cytosol)

15. ATP:(R)-mevalonate 5-phosphotransferase (rxn01607_c), EC 2.7.1.36
   ATP + Mevalonic acid ⇌ 5-phosphomevalonate + ADP + H+  (cytosol)